Pectin degradation in Xanthomonas graminis pv. arrhenatheri LMG 727

Class: Glycan metabolism. Proteins placed by automatic annotation (unreviewed entries).

Sub-pathway: 2-dehydro-3-deoxy-D-gluconate from pectin
Step 1 of 5: pectinesterase (EC 3.1.1.11). Genes: pme1 (XTALMG727_0930, A0A0K2ZLJ1)
  [(1->4)-alpha-D-galacturonosyl methyl ester](n) + n H2O = [(1->4)-alpha-D-galacturonosyl](n) + n methanol + n H(+) [RHEA:22380]
Step 4 of 5: 5-dehydro-4-deoxy-D-glucuronate isomerase (EC 5.3.1.17). Genes: kduI (XTALMG727_2753, A0A0K2ZV87)
  5-dehydro-4-deoxy-D-glucuronate = 3-deoxy-D-glycero-2,5-hexodiulosonate [RHEA:23896]
